# Oxidative phosphorylation - Falsirhodobacter algicola
KEGG pathway fap00190
Organism: Falsirhodobacter algicola (Prokaryotes > Bacteria > Alphaproteobacteria > Falsirhodobacter)
Projected from a reference pathway through KEGG orthologs, so not all of it need apply to this organism.
Only part of this genome's gene assignments is listed here.
Class: Metabolism > Energy metabolism

Reactions
  Succinate + Quinone => Fumarate + Hydroquinone. Quinone + Succinate <=> Hydroquinone + Fumarate (R02164, EC 1.3.5.1). Catalysed by succinate dehydrogenase flavoprotein subunit: GR316_00345; succinate dehydrogenase iron-sulfur subunit: sdhB (GR316_00330); succinate dehydrogenase cytochrome b subunit: sdhC (GR316_00355); succinate dehydrogenase membrane anchor subunit: sdhD (GR316_00350).
  Ubiquinone + NADH + H+ => Ubiquinol + NAD+. Ubiquinone + NADH + H+ + 4 H+ <=> Ubiquinol + NAD+ + 4 H+ (R11945, EC 7.1.1.2). Catalysed by NADH-quinone oxidoreductase subunit A: ndhC (GR316_04100); NADH-quinone oxidoreductase subunit B: GR316_04095; NADH-quinone oxidoreductase subunit C: GR316_04090; NADH-quinone oxidoreductase subunit D: GR316_04080; NADH-quinone oxidoreductase subunit E: nuoE (GR316_04075); NADH-quinone oxidoreductase subunit F: nuoF (GR316_04065); NADH-quinone oxidoreductase subunit G: GR316_04055; NADH-quinone oxidoreductase subunit H: nuoH (GR316_04045); NADH-quinone oxidoreductase subunit I: nuoI (GR316_04040); NADH-quinone oxidoreductase subunit J: GR316_04035; NADH-quinone oxidoreductase subunit K: nuoK (GR316_04030); NADH-quinone oxidoreductase subunit L: nuoL (GR316_04025); NADH-quinone oxidoreductase subunit M: GR316_04020; NADH-quinone oxidoreductase subunit N: nuoN (GR316_04015).

Other genes on the map
  petA (GR316_09005): ubiquinol-cytochrome c reductase iron-sulfur subunit [K00411; EC 7.1.1.8]
  GR316_10770: RNA degradosome polyphosphate kinase [K00937; EC 2.7.4.1]
  GR316_05575: F0F1 ATP synthase subunit alpha [K02111; EC 7.1.2.2, 7.2.2.1]
  atpD (GR316_05565): F0F1 ATP synthase subunit beta [K02112; EC 7.1.2.2, 7.2.2.1]
  GR316_01875: protoheme IX farnesyltransferase [K02257; EC 2.5.1.141]
  GR316_11990: heme A synthase [K02259; EC 1.17.99.9]
  GR316_00755: hypothetical protein [K02274; EC 7.1.1.9]
  GR316_02610: cytochrome ubiquinol oxidase subunit I [K02274; EC 7.1.1.9]
  GR316_02605: c-type cytochrome [K02275; EC 7.1.1.9]
  cyoA (GR316_07340): ubiquinol oxidase subunit II [K02297; EC 7.1.1.3]
  cyoB (GR316_07335): cytochrome o ubiquinol oxidase subunit I [K02298; EC 7.1.1.3]
  GR316_09390: cytochrome ubiquinol oxidase subunit I [K02298; EC 7.1.1.3]
  cyoD (GR316_07325): cytochrome o ubiquinol oxidase subunit IV [K02300]
  cyoD (GR316_09380): cytochrome o ubiquinol oxidase subunit IV [K02300]
  GR316_12900: cytochrome c oxidase subunit II [K02826; EC 7.1.1.5]
  GR316_11645: FAD-dependent oxidoreductase [K03885; EC 1.6.5.9]
  GR316_00910: c-type cytochrome [K08738]
  ctaD (GR316_12895): cytochrome c oxidase subunit I [K15408; EC 7.1.1.9]
  GR316_05525: manganese-dependent inorganic pyrophosphatase [K15986; EC 3.6.1.1]
  ppk2 (GR316_01525): polyphosphate kinase 2 [K22468; EC 2.7.4.34]
  ppk2 (GR316_02225): polyphosphate kinase 2 [K22468; EC 2.7.4.34]

Modules complete in this genome
  NADH:quinone oxidoreductase, prokaryotes (M00144)
  Succinate dehydrogenase, prokaryotes (M00149)
  Cytochrome bc1 complex respiratory unit (M00151)
  Cytochrome c oxidase, prokaryotes (M00155)
  F-type ATPase, prokaryotes and chloroplasts (M00157)
